# Cell cycle organisation > cell cycle control > cyclin-dependent regulation > cyclin activities > cyclin (CYCD)

Organism: Vanilla planifolia
Source: MapMan bin assignment (PLAZA 5.0)

Genes assigned to this bin (16):
HPP92_000200 HPP92_004085 HPP92_006570 HPP92_007763 HPP92_007766 HPP92_010074 HPP92_011204 HPP92_013138 HPP92_014297 HPP92_016369 HPP92_017334 HPP92_017764 HPP92_020415 HPP92_023660 HPP92_028096 HPP92_028744

Identifier: 13.1.1.1.4
Parent bin: Cell cycle organisation > cell cycle control > cyclin-dependent regulation > cyclin activities
